Pathway: Glyoxylate and dicarboxylate metabolism - Polycladomyces abyssicola
KEGG pathway pabs00630
Organism: Polycladomyces abyssicola (Prokaryotes > Bacteria > Bacilli > Polycladomyces)
Projected from a reference pathway through KEGG orthologs, so not all of it need apply to this organism.
Class: Metabolism > Carbohydrate metabolism

Glyoxylate cycle (module M00012, complete in this genome):
(1) Acetyl-CoA + Oxaloacetate <=> Citrate. Citrate + CoA <=> Acetyl-CoA + H2O + Oxaloacetate (R00351, EC 2.3.3.1, 2.3.3.5). Catalysed by citrate synthase: citZ (JIR001_08420), JIR001_24260.
(2) Citrate <=> cis-Aconitate. Citrate <=> cis-Aconitate + H2O (R01325, EC 4.2.1.3). Catalysed by aconitate hydratase: citB (JIR001_05010).
(3) cis-Aconitate <=> Isocitrate. Isocitrate <=> cis-Aconitate + H2O (R01900, EC 4.2.1.3). Catalysed by aconitate hydratase: citB.
(4) Isocitrate => Glyoxylate. Isocitrate <=> Succinate + Glyoxylate (R00479, EC 4.1.3.1). Catalysed by isocitrate/methylisocitrate lyase: JIR001_04910.
(5) Acetyl-CoA + Glyoxylate <=> (S)-Malate. (S)-Malate + CoA <=> Acetyl-CoA + H2O + Glyoxylate (R00472, EC 2.3.3.9). Catalysed by malate synthase: JIR001_04900, JIR001_13170.
(6) (S)-Malate <=> Oxaloacetate. (S)-Malate + NAD+ <=> Oxaloacetate + NADH + H+ (R00342, EC 1.1.1.37). Catalysed by malate dehydrogenase: mdh (JIR001_08440).

Propanoyl-CoA metabolism, propanoyl-CoA => succinyl-CoA (module M00741, partly present):
(1) Propanoyl-CoA => (S)-Methylmalonyl-CoA. ATP + Propanoyl-CoA + HCO3- <=> ADP + Orthophosphate + (S)-Methylmalonyl-CoA (R01859, EC 6.4.1.3). Catalysed by propionyl-CoA carboxylase beta subunit: JIR001_14140.
(2) (S)-Methylmalonyl-CoA => (R)-Methylmalonyl-CoA. (R)-Methylmalonyl-CoA <=> (S)-Methylmalonyl-CoA (R02765, EC 5.1.99.1). Catalysed by methylmalonyl-CoA/ethylmalonyl-CoA epimerase: mceE (JIR001_14130).
(3) (R)-Methylmalonyl-CoA <=> Succinyl-CoA (R00833, EC 5.4.99.2). Catalysed by methylmalonyl-CoA mutase, N-terminal domain: JIR001_14110; methylmalonyl-CoA mutase, C-terminal domain: JIR001_14120.

Further reactions:
  Acetyl-CoA => Acetoacetyl-CoA. 2 Acetyl-CoA <=> CoA + Acetoacetyl-CoA (R00238, EC 2.3.1.9). Catalysed by acetyl-CoA C-acetyltransferase: mmgA (JIR001_30850).
  (2S)-Ethylmalonyl-CoA <=> (2R)-Ethylmalonyl-CoA (R09979, EC 5.1.99.1). Catalysed by methylmalonyl-CoA/ethylmalonyl-CoA epimerase: mceE.
  2-Phosphoglycolate => Glycolate. 2-Phosphoglycolate + H2O <=> Glycolate + Orthophosphate (R01334, EC 3.1.3.18). Catalysed by phosphoglycolate phosphatase: pfs (JIR001_01360).
  Glycolate + Oxygen <=> Glyoxylate + Hydrogen peroxide (R00475, EC 1.1.3.15). Catalysed by glycolate dehydrogenase FAD-linked subunit: JIR001_13160, glcD (JIR001_31420); glycolate dehydrogenase FAD-binding subunit: glcE (JIR001_13150); glycolate dehydrogenase iron-sulfur subunit: glcF (JIR001_31410).
  Glycine => L-Serine. 5,10-Methylenetetrahydrofolate + Glycine + H2O <=> Tetrahydrofolate + L-Serine (R00945, EC 2.1.2.1). Catalysed by glycine hydroxymethyltransferase: glyA (JIR001_30520).
  Hydroxypyruvate => D-Glycerate. D-Glycerate + NAD+ <=> Hydroxypyruvate + NADH + H+ (R01388, EC 1.1.1.26). Catalysed by glyoxylate reductase: JIR001_13620, JIR001_23140.
  Glycine => Ammonia. Glycine + Tetrahydrofolate + NAD+ <=> 5,10-Methylenetetrahydrofolate + Ammonia + CO2 + NADH + H+ (R01221, EC 1.4.1.27). Catalysed by glycine cleavage system P protein (glycine dehydrogenase) subunit 1: gcvPA (JIR001_11900); glycine cleavage system P protein (glycine dehydrogenase) subunit 2: gcvPB (JIR001_11910); dihydrolipoyl dehydrogenase: JIR001_04620, bfmBC (JIR001_14040); glycine cleavage system T protein (aminomethyltransferase): gcvT (JIR001_11890); glycine cleavage system H protein: gcvH (JIR001_04350).
  Formate <=> CO2. Formate + NAD+ <=> H+ + CO2 + NADH (R00519, EC 1.17.1.9). Catalysed by formate dehydrogenase major subunit: JIR001_09700, yjgC (JIR001_19980).
  Glycolate => Glyoxylate. Glycolate + Acceptor <=> Glyoxylate + Reduced acceptor (R00476, EC 1.1.99.14). Catalysed by glycolate dehydrogenase FAD-linked subunit: JIR001_13160, glcD; glycolate dehydrogenase FAD-binding subunit: glcE; glycolate dehydrogenase iron-sulfur subunit: glcF.
  Glycolate <=> Glyoxylate. Glycolate + NAD+ <=> Glyoxylate + NADH + H+ (R00717, EC 1.1.1.26). Catalysed by glyoxylate reductase: JIR001_13620, JIR001_23140.
  L-Glutamate => L-Glutamine. ATP + L-Glutamate + Ammonia <=> ADP + Orthophosphate + L-Glutamine (R00253, EC 6.3.1.2). Catalysed by glutamine synthetase: glnA (JIR001_17620), JIR001_31100.
  D-Glycerate <=> 2-Hydroxy-3-oxopropanoate. D-Glycerate + NAD+ <=> 2-Hydroxy-3-oxopropanoate + NADH + H+ (R01745, EC 1.1.1.60). Catalysed by 2-hydroxy-3-oxopropionate reductase: JIR001_02770.
  D-Glycerate <=> 2-Hydroxy-3-oxopropanoate. D-Glycerate + NADP+ <=> 2-Hydroxy-3-oxopropanoate + NADPH + H+ (R01747, EC 1.1.1.60). Catalysed by 2-hydroxy-3-oxopropionate reductase: JIR001_02770.
  D-Glycerate => 2-Phospho-D-glycerate. D-Glycerate + ATP <=> 2-Phospho-D-glycerate + ADP (R08572, EC 2.7.1.165). Catalysed by glycerate 2-kinase: JIR001_18840.
  Acetate => Acetyl-CoA. ATP + Acetate + CoA <=> AMP + Diphosphate + Acetyl-CoA (R00235, EC 6.2.1.1). Catalysed by acetyl-CoA synthetase: JIR001_05250, JIR001_18820, acsA_1 (JIR001_23830), acsA_2 (JIR001_24590).
  4-Hydroxy-2-oxoglutarate <=> Pyruvate + Glyoxylate (R00470, EC 4.1.3.42). Catalysed by 2-dehydro-3-deoxyphosphogluconate aldolase / (4S)-4-hydroxy-2-oxoglutarate aldolase: JIR001_13560.
  N-Formylderivatives => Formate. L-Formylkynurenine + H2O <=> Formate + L-Kynurenine (R01959, EC 3.5.1.9). Catalysed by arylformamidase: kynB (JIR001_07290), JIR001_28920.

Compounds on the reference map, across all species:
Oxygen; CO2; Ammonia; Pyruvate; Acetyl-CoA; L-Glutamate; 2-Oxoglutarate; Hydrogen peroxide; Acetate; Oxaloacetate; Glycine; Succinate; Glyoxylate; L-Aspartate; Formate; L-Glutamine; L-Serine; Succinyl-CoA; Propanoyl-CoA; Glycerone phosphate; Butanoyl-CoA; (S)-Malate; Citrate; Glycolate; Hydroxypyruvate; 3-Phospho-D-glycerate; Oxalate; D-Glycerate; Glycolaldehyde; Isocitrate; Oxalyl-CoA; Acetoacetyl-CoA; cis-Aconitate; meso-Tartaric acid; 2-Phospho-D-glycerate; (S)-Methylmalonyl-CoA; Formyl-CoA; Crotonoyl-CoA; Pentanoyl-CoA; (R,R)-Tartaric acid; Dihydroxyfumarate; 2-Phosphoglycolate; 4-Hydroxy-2-oxoglutarate; 2-Hydroxy-3-oxopropanoate; D-Ribulose 1,5-bisphosphate; (R)-Methylmalonyl-CoA; Ethylene glycol; Mesaconate; 3-Ethylmalate; 3-Oxalomalate; 3-Propylmalate; Formyl phosphate; 2-Hydroxy-3-oxoadipate; 2-Hydroxy-3-oxosuccinate; trans-2,3-Epoxysuccinate; (R)-3-Hydroxybutanoyl-CoA; L-threo-3-Methylaspartate; L-Malyl-CoA; Iminoaspartate; L-erythro-3-Methylmalyl-CoA; 2-Methylfumaryl-CoA; N-Formylderivatives; (2S)-Ethylmalonyl-CoA; (2S)-Methylsuccinyl-CoA; D-erythro-3-Hydroxyaspartate; (2R)-Ethylmalonyl-CoA; D-Ribulose 1-phosphate

Modules complete in this genome:
  Glyoxylate cycle (M00012)
  Glycine cleavage system (M00621)

Related pathways:
  Glycolysis / Gluconeogenesis; Citrate cycle (TCA cycle); Pentose phosphate pathway; Ascorbate and aldarate metabolism; Fatty acid degradation; Purine metabolism; Alanine, aspartate and glutamate metabolism; Glycine, serine and threonine metabolism; Cysteine and methionine metabolism; Pyruvate metabolism; Carbon fixation by Calvin cycle; Vitamin B6 metabolism; Nitrogen metabolism
